# Pyruvate metabolism - Psychrobacter urativorans
KEGG pathway pur00620
Organism: Psychrobacter urativorans (Prokaryotes > Bacteria > other Gammaproteobacteria > Psychrobacter)
Projected from a reference pathway through KEGG orthologs, so not all of it need apply to this organism.
Class: Metabolism > Carbohydrate metabolism

## Pyruvate oxidation, pyruvate => acetyl-CoA (module M00307, complete in this genome)
Step 1: Pyruvate + Thiamin diphosphate => 2-(alpha-Hydroxyethyl)thiamine diphosphate. Pyruvate + Thiamin diphosphate <=> 2-(alpha-Hydroxyethyl)thiamine diphosphate + CO2 (R00014, EC 1.2.4.1). Catalysed by pyruvate dehydrogenase E1 component: aceE (AOC03_11185).
Step 2: 2-(alpha-Hydroxyethyl)thiamine diphosphate + Enzyme N6-(lipoyl)lysine <=> [Dihydrolipoyllysine-residue acetyltransferase] S-acetyldihydrolipoyllysine + Thiamin diphosphate (R03270, EC 1.2.4.1). Catalysed by pyruvate dehydrogenase E1 component: aceE.
Step 3: [Dihydrolipoyllysine-residue acetyltransferase] S-acetyldihydrolipoyllysine <=> Acetyl-CoA + Enzyme N6-(dihydrolipoyl)lysine. Acetyl-CoA + Enzyme N6-(dihydrolipoyl)lysine <=> CoA + [Dihydrolipoyllysine-residue acetyltransferase] S-acetyldihydrolipoyllysine (R02569, EC 2.3.1.12). Catalysed by pyruvate dehydrogenase E2 component (dihydrolipoyllysine-residue acetyltransferase): AOC03_11190.
* Alternative to steps 1-3: Pyruvate => Acetyl-CoA. Pyruvate + CoA + NAD+ <=> Acetyl-CoA + CO2 + NADH + H+ (R00209, EC 1.2.1.104). Catalysed by pyruvate dehydrogenase E1 component: aceE; dihydrolipoyl dehydrogenase: AOC03_06975, AOC03_10330; pyruvate dehydrogenase E2 component (dihydrolipoyllysine-residue acetyltransferase): AOC03_11190.
Step 4: Enzyme N6-(dihydrolipoyl)lysine <=> Enzyme N6-(lipoyl)lysine. Enzyme N6-(dihydrolipoyl)lysine + NAD+ <=> Enzyme N6-(lipoyl)lysine + NADH + H+ (R07618, EC 1.8.1.4). Catalysed by dihydrolipoyl dehydrogenase: AOC03_06975, AOC03_10330.

## Phosphate acetyltransferase-acetate kinase pathway, acetyl-CoA => acetate (module M00579, complete in this genome)
Step 1: Acetyl-CoA <=> Acetyl phosphate. Acetyl-CoA + Orthophosphate <=> CoA + Acetyl phosphate (R00230, EC 2.3.1.8). Catalysed by phosphate acetyltransferase: AOC03_07520.
Step 2: Acetyl phosphate <=> Acetate. ATP + Acetate <=> ADP + Acetyl phosphate (R00315, EC 2.7.2.1). Catalysed by acetate kinase: AOC03_07525.

## Further reactions
* (S)-Malate <=> Pyruvate + CO2. (S)-Malate + NADP+ <=> Pyruvate + CO2 + NADPH + H+ (R00216, EC 1.1.1.40). Catalysed by malate dehydrogenase (oxaloacetate-decarboxylating)(NADP+): AOC03_11735.
* Oxaloacetate <=> (S)-Malate. (S)-Malate + NAD+ <=> Oxaloacetate + NADH + H+ (R00342, EC 1.1.1.37). Catalysed by malate dehydrogenase: AOC03_04310.
* Pyruvate <=> Phosphoenolpyruvate. ATP + Pyruvate + H2O <=> AMP + Phosphoenolpyruvate + Orthophosphate (R00199, EC 2.7.9.2). Catalysed by pyruvate, water dikinase: AOC03_11100.
* Acetate <=> Acetyl adenylate. ATP + Acetate <=> Diphosphate + Acetyl adenylate (R00316, EC 6.2.1.1). Catalysed by acetyl-CoA synthetase: AOC03_07435.
* Acetyl adenylate <=> Acetyl-CoA. Acetyl adenylate + CoA <=> AMP + Acetyl-CoA (R00236, EC 6.2.1.1). Catalysed by acetyl-CoA synthetase: AOC03_07435.
* Acetyl-CoA => Acetoacetyl-CoA. 2 Acetyl-CoA <=> CoA + Acetoacetyl-CoA (R00238, EC 2.3.1.9). Catalysed by acetyl-CoA C-acetyltransferase: AOC03_11265, AOC03_07860.
* Acetyl-CoA => (S)-Malate. (S)-Malate + CoA <=> Acetyl-CoA + H2O + Glyoxylate (R00472, EC 2.3.3.9). Catalysed by malate synthase: AOC03_09615.
* (S)-Malate <=> Pyruvate. (S)-Malate + NAD+ <=> Pyruvate + CO2 + NADH + H+ (R00214, EC 1.1.1.38). Catalysed by malate dehydrogenase (oxaloacetate-decarboxylating): AOC03_01040.
* Acetate <=> Acetyl-CoA. Succinyl-CoA + Acetate <=> Acetyl-CoA + Succinate (R10343, EC 2.8.3.18). Catalysed by succinyl-CoA:acetate CoA-transferase: AOC03_07445.
* Acetyl-CoA => Malonyl-CoA. ATP + Acetyl-CoA + HCO3- <=> ADP + Orthophosphate + Malonyl-CoA (R00742, EC 6.4.1.2). Catalysed by acetyl-CoA carboxylase, biotin carboxylase subunit: AOC03_00560; acetyl-CoA carboxylase carboxyl transferase subunit alpha: AOC03_07280; acetyl-CoA carboxylase carboxyl transferase subunit beta: AOC03_03910; acetyl-CoA carboxylase biotin carboxyl carrier protein: AOC03_00565.
* Acetyl-CoA => alpha-Isopropylmalate. alpha-Isopropylmalate + CoA <=> Acetyl-CoA + 3-Methyl-2-oxobutanoic acid + H2O (R01213, EC 2.3.3.13). Catalysed by 2-isopropylmalate synthase: AOC03_00550.
* (S)-Malate <=> Fumarate. (S)-Malate <=> Fumarate + H2O (R01082, EC 4.2.1.2). Catalysed by fumarate hydratase, class II: AOC03_09560.
* (S)-Lactate => Pyruvate. (S)-Lactate + 2 Ferricytochrome c <=> Pyruvate + 2 Ferrocytochrome c + 2 H+ (R00196, EC 1.1.2.3). Catalysed by L-lactate dehydrogenase (cytochrome): lldD (AOC03_09580).
* Acetaldehyde <=> Acetyl-CoA. Acetaldehyde + CoA + NAD+ <=> Acetyl-CoA + NADH + H+ (R00228, EC 1.2.1.10). Catalysed by acetaldehyde dehydrogenase: AOC03_11590.
* Acetaldehyde <=> Acetate. Acetaldehyde + NAD+ + H2O <=> Acetate + NADH + H+ (R00710, EC 1.2.1.3). Catalysed by aldehyde dehydrogenase (NAD+): AOC03_11820.
* Acetaldehyde <=> Acetate. Acetaldehyde + NADP+ + H2O <=> Acetate + NADPH + H+ (R00711, EC 1.2.1.-). Catalysed by aldehyde dehydrogenase: AOC03_09795.
* Ethanol <=> Acetaldehyde. Ethanol + NAD+ <=> Acetaldehyde + NADH + H+ (R00754, EC 1.1.1.1). Catalysed by S-(hydroxymethyl)glutathione dehydrogenase / alcohol dehydrogenase: AOC03_09360; alcohol dehydrogenase, propanol-preferring: AOC03_09790.
* (R)-S-Lactoylglutathione => (R)-Lactate. (R)-S-Lactoylglutathione + H2O <=> Glutathione + (R)-Lactate (R01736, EC 3.1.2.6). Catalysed by hydroxyacylglutathione hydrolase: AOC03_00420.
* (R)-S-Lactoylglutathione <=> Methylglyoxal. (R)-S-Lactoylglutathione <=> Glutathione + Methylglyoxal (R02530, EC 4.4.1.5). Catalysed by lactoylglutathione lyase: AOC03_07650.

## Modules complete in this genome
* Phosphate acetyltransferase-acetate kinase pathway, acetyl-CoA => acetate (M00579)
* Pyruvate oxidation, pyruvate => acetyl-CoA (M00307)
